Dimethylallyl diphosphate biosynthesis in Seonamhaeicola sediminis

Class: Isoprenoid biosynthesis. Proteins placed by automatic annotation (unreviewed entries).

Other members. Genes: E1J38_000015 (A0A562YHT7)
